Protein modification > phosphorylation > TKL protein kinase superfamily > RLCK-VIII receptor-like protein kinase families > receptor-like protein kinase (RLCK-VIII)
Eragrostis curvula, MapMan bin assignment (PLAZA 5.0)

Identifier: 18.4.1.38.1
Parent bin: Protein modification > phosphorylation > TKL protein kinase superfamily > RLCK-VIII receptor-like protein kinase families

Genes assigned to this bin (6):
EJB05_07420, EJB05_12908, EJB05_21195, EJB05_30720, EJB05_34036, EJB05_47971
